Pathway: Glyoxylate and dicarboxylate metabolism - Eubacterium callanderi
KEGG pathway elm00630
Organism: Eubacterium callanderi (Prokaryotes > Bacteria > Clostridia > Eubacterium)
Genes are placed on KEGG's reference pathway by orthology. The organism may not use every step.
Class: Metabolism > Carbohydrate metabolism

Reactions:
* Acetyl-CoA => Acetoacetyl-CoA. 2 Acetyl-CoA <=> CoA + Acetoacetyl-CoA (R00238, EC 2.3.1.9). Catalysed by acetyl-CoA C-acetyltransferase: ELI_0537.
* 2-Phosphoglycolate => Glycolate. 2-Phosphoglycolate + H2O <=> Glycolate + Orthophosphate (R01334, EC 3.1.3.18). Catalysed by phosphoglycolate phosphatase: ELI_0319, ELI_0365, ELI_0579, ELI_0704, ELI_3623, ELI_3927.
* Glycine => L-Serine. 5,10-Methylenetetrahydrofolate + Glycine + H2O <=> Tetrahydrofolate + L-Serine (R00945, EC 2.1.2.1). Catalysed by glycine hydroxymethyltransferase: ELI_0878, ELI_3291.
* Glycine => Ammonia. Glycine + Tetrahydrofolate + NAD+ <=> 5,10-Methylenetetrahydrofolate + Ammonia + CO2 + NADH + H+ (R01221, EC 1.4.1.27). Catalysed by dihydrolipoyl dehydrogenase: ELI_0377, ELI_1125; glycine cleavage system T protein (aminomethyltransferase): ELI_0269; glycine cleavage system H protein: ELI_0243, ELI_0378, ELI_1725.
* Acetyl-CoA + Oxaloacetate <=> Citrate. Citrate + CoA <=> Acetyl-CoA + H2O + Oxaloacetate (R00351, EC 2.3.3.1, 2.3.3.5). Catalysed by citrate synthase: ELI_2243.
* Citrate <=> cis-Aconitate. Citrate <=> cis-Aconitate + H2O (R01325, EC 4.2.1.3). Catalysed by aconitate hydratase: ELI_3864.
* cis-Aconitate <=> Isocitrate. Isocitrate <=> cis-Aconitate + H2O (R01900, EC 4.2.1.3). Catalysed by aconitate hydratase: ELI_3864.
* Formate <=> CO2. Formate + NAD+ <=> H+ + CO2 + NADH (R00519, EC 1.17.1.9). Catalysed by formate dehydrogenase major subunit: ELI_3306.
* L-Glutamate => L-Glutamine. ATP + L-Glutamate + Ammonia <=> ADP + Orthophosphate + L-Glutamine (R00253, EC 6.3.1.2). Catalysed by glutamine synthetase: ELI_4195, ELI_4202.
* D-Glycerate <=> 2-Hydroxy-3-oxopropanoate. D-Glycerate + NAD+ <=> 2-Hydroxy-3-oxopropanoate + NADH + H+ (R01745, EC 1.1.1.60). Catalysed by 2-hydroxy-3-oxopropionate reductase: ELI_1577.
* D-Glycerate <=> 2-Hydroxy-3-oxopropanoate. D-Glycerate + NADP+ <=> 2-Hydroxy-3-oxopropanoate + NADPH + H+ (R01747, EC 1.1.1.60). Catalysed by 2-hydroxy-3-oxopropionate reductase: ELI_1577.
* D-Glycerate => 2-Phospho-D-glycerate. D-Glycerate + ATP <=> 2-Phospho-D-glycerate + ADP (R08572, EC 2.7.1.165). Catalysed by glycerate 2-kinase: ELI_2621; glycerate 2-kinase: ELI_2301.
* Ethylene glycol <=> Glycolaldehyde. Ethylene glycol + NAD+ <=> Glycolaldehyde + NADH + H+ (R01781, EC 1.1.1.77). Catalysed by lactaldehyde reductase: ELI_1743.
